GMP biosynthesis in Aequorivita aquimaris

Class: Purine metabolism. Proteins placed by automatic annotation (unreviewed entries).

Sub-pathway: GMP from XMP (L-Gln route)
Step 1 of 1: GMP synthase (glutamine-hydrolyzing) (EC 6.3.5.2). Genes: guaA (LS48_02625, A0A137RME6)
  XMP + L-glutamine + ATP + H2O = GMP + L-glutamate + AMP + diphosphate + 2 H(+) [RHEA:11680]
